Pathway: RNA degradation - Pseudomonas savastanoi pv. phaseolicola 1448A
KEGG pathway psp03018
Organism: Pseudomonas savastanoi pv. phaseolicola 1448A (Prokaryotes > Bacteria > other Gammaproteobacteria > Pseudomonas)
Projected from a reference pathway through KEGG orthologs, so not all of it need apply to this organism.
Class: Genetic Information Processing > Folding, sorting and degradation

The correct processing, quality control and turnover of cellular RNA molecules are critical to many aspects in the expression of genetic information. In eukaryotes, two major pathways of mRNA decay exist and both pathways are initiated by poly(A) shortening of the mRNA. In the 5' to 3' pathway, this is followed by decapping which then permits the 5' to 3' exonucleolytic degradation of transcripts. In the 3' to 5' pathway, the exosome, a large multisubunit complex, plays a key role. The exosome exists in archaeal cells, too. In bacteria, endoribonuclease E, a key enzyme involved in RNA decay and processing, organizes a protein complex called degradosome. RNase E or R interacts with the phosphate-dependent exoribonuclease polynucleotide phosphorylase, DEAD-box helicases, and additional factors in the RNA-degrading complex.

## Genes
nudH (PSPPH_4875): (Di)nucleoside polyphosphate hydrolase [K08311; EC 3.6.1.-]
PSPPH_1632: ribonuclease, Rne/Rng family protein [K08300; EC 3.1.26.12]
rhlB (PSPPH_1128): ATP-dependent RNA helicase RhlB [K03732; EC 5.6.2.7]
eno (PSPPH_3820): enolase [K01689; EC 4.2.1.11]
pnp (PSPPH_4185): polyribonucleotide nucleotidyltransferase [K00962; EC 2.7.7.8]
PSPPH_0449: ATP-dependent RNA helicase RhlE, putative [K11927; EC 5.6.2.7]
PSPPH_4354: ATP-dependent RNA helicase rhlE, putative [K11927; EC 5.6.2.7]
rnr (PSPPH_0574): ribonuclease R [K12573; EC 3.1.13.1]
PSPPH_3634: ATP-dependent RNA helicase, DEAD box family [K05592; EC 5.6.2.7]
recQ (PSPPH_1518): ATP-dependent DNA helicase RecQ [K03654; EC 5.6.2.4]
rho (PSPPH_0288): transcription termination factor Rho [K03628]
dnaK (PSPPH_4206): dnaK protein [K04043]
groEL (PSPPH_4077): chaperonin, 60 kDa [K04077; EC 5.6.1.7]
PSPPH_0565: Hfq protein [K03666]
ppk (PSPPH_0280): polyphosphate kinase [K00937; EC 2.7.4.1]
pcnB (PSPPH_0856): poly(A) polymerase [K00970; EC 2.7.7.19]
